EMBL GEMs Proteocatella sphenisci DSM 23131: genome-scale metabolic model of Proteocatella sphenisci DSM 23131
Built automatically with CarveMe from the RefSeq genome (Machado et al. 2018, PMID 30192979).

The model has 1330 reactions, 978 metabolites and 537 genes. Metabolites by compartment: cytosol 702, extracellular space 152, periplasm 124.
The model file names no subsystems; reactions are grouped by the subsystem or pathway that their identifiers have in BiGG, VMH, KEGG or MetaCyc, so a group may be only a fragment of its pathway.

Subsystems (reactions, genes):
- Exchange and demand reactions: 152, 0
- Cell Envelope Biosynthesis: 95, 31
- Nucleotide Salvage Pathway: 90, 53
- Transport, Inner Membrane: 88, 26
- Glycerophospholipid metabolism: 88, 8
- Cofactor and Prosthetic Group Biosynthesis: 84, 59
- Alternate Carbon Metabolism: 77, 50
- Transport, Outer Membrane Porin: 66, 2
- Transport: 63, 72
- Membrane Lipid Metabolism: 47, 13
- Transport, extracellular: 34, 21
- Inorganic Ion Transport and Metabolism: 33, 15
- Lipopolysaccharide Biosynthesis / Recycling: 29, 6
- Purine and Pyrimidine Biosynthesis: 22, 20
- Arginine and proline metabolism: 20, 18
- Glycolysis / Gluconeogenesis: 18, 23
- Tyrosine, Tryptophan, and Phenylalanine Metabolism: 17, 16
- Reactions with no subsystem: 16, 10
- Valine, leucine, and isoleucine metabolism: 13, 10
- Methionine Metabolism: 12, 10
- Nucleotides and nucleic acids: 11, 3
- Amino acids and related molecules: 11, 5
- Threonine and Lysine Metabolism: 11, 12
- Pentose phosphate pathway: 11, 9
- Cysteine Metabolism: 10, 9
- Folate Metabolism: 10, 5
- Transport, Outer Membrane: 9, 2
- Pyruvate metabolism: 8, 12
- Alanine and Aspartate Metabolism: 8, 9
- Glycine and Serine Metabolism: 8, 10
- Citric Acid Cycle: 7, 6
- Energy Metabolism: 7, 13
- Histidine metabolism: 5, 4
- Nitrogen metabolism: 5, 4
- Oxidative Phosphorylation: 5, 6
- PHAs Metabolism: 4, 0
- Amino Acid Metabolism: 4, 3
- Sulfur metabolism: 4, 0
- Pyrimidine metabolism: 4, 4
- Valine, leucine and isoleucine degradation: 4, 1
- Glycine, serine, alanine, and threonine metabolism: 4, 3
- Central Metabolism: 4, 8
- Anaplerotic Reactions: 4, 4
- NAD Metabolism: 4, 2
- 4 hydroxyphenylacetate catabolism: 3, 1
- Aromatic Acid Breakdown: 3, 1
- Tyrosine metabolism: 3, 0
- Lipids: 3, 1
- Murein Recycling: 3, 2
- Fatty Acid Degradation: 3, 2
- Vitamins and Cofactor Biosynthesis: 3, 3
- Carbohydrates and related molecules: 3, 0
- Butanoate metabolism: 3, 4
- Membrane bioenergetics: 3, 2
- Glutamate metabolism: 3, 3
- Methylglyoxal Metabolism: 3, 4
- Nucleotide Metabolism: 2, 2
- Glycerolipid metabolism: 2, 3
- 1 2 Propanediol Catabolism: 2, 1
- Tryptophan metabolism: 2, 3
- Alanine, aspartate and glutamate metabolism: 2, 2
- Aromatic Compound degradation: 2, 0
- Riboflavin metabolism: 2, 2
- Fatty acid activation: 2, 1
- Fatty Acid Metabolism: 2, 0
- Nitrite metabolism: 2, 2
- Redox Metabolism: 2, 0
- Biomass and maintenance functions: 2, 3
- TCA cycle: 2, 2
- Gluconeogenesis: 2, 0
- Respiration: 2, 2
- Pentose and glucuronate interconversions: 2, 0
- Glycogen and sucrose metabolism: 2, 0
- Benzoate degradation: 1, 1
- Nucleotides: 1, 1
- Thiamine metabolism: 1, 0
- IMP Biosynthesis: 1, 2
- Stickland Reaction: 1, 0
- ATP-driven transport: 1, 3
- Glycine, serine and threonine metabolism: 1, 0
- Coenzymes and prosthetic groups: 1, 0
- Cellulose Metabolism: 1, 0
- Other Amino Acid Metabolism: 1, 1
- Secondary transporters: 1, 0
- Lysine biosynthesis: 1, 0
- Phenylacetyl-CoA pathway: 1, 0
- Phosphate and sulfur: 1, 0
- Galactose metabolism: 1, 1
- Glutathione metabolism: 1, 1
- Putative Transporters: 1, 0
- Citrate cycle (TCA cycle): 1, 1
- Channel-type facilitator: 1, 1
- Starch and sucrose metabolism: 1, 1
- Photosynthesis: 1, 1
- Nicotinate and nicotinamide metabolism: 1, 1
- Nitrate Reduction Pathway: 1, 3
- Folate biosynthesis: 1, 0
- Phenylalanine metabolism: 1, 0
- Propanoate metabolism: 1, 2
- Raffinose Metabolism: 1, 1
- Alternate Carbon source: 1, 1
- Cofactor Metabolism: 1, 0
- Glyoxylate and dicarboxylate metabolism: 1, 0
- SUCC transport: 1, 1
- Cofactor and Prosthetic Group Metabolism: 1, 2
- Aminosugar metabolism: 1, 2
- Aromatic Compounds Degradation, Toluene Pathway: 1, 0

Biomass reaction Biomass reaction: 0.000215957 10-Formyltetrahydrofolate + 0.497466 L-Alanine + 0.000215957 S-Adenosyl-L-methionine + 0.286451 L-Arginine + 0.233442 L-Asparagine + 0.233442 L-Aspartate + 52.4155 ATP + 0.00504062 Calcium + 0.00504062 Chloride + 0.000557809 Coenzyme A + 9.68419e-05 Co2+ + 0.129292 CTP + 0.000686609 Cu2+ + 0.0886878 L-Cysteine + 0.0253397 DATP + 0.0261638 DCTP + 0.0261638 DGTP + 0.0253397 DTTP + 0.000215957 Flavin adenine dinucleotide oxidized + 0.00650293 Fe2+ + 0.00756142 Fe3+ + 0.254849 L-Glutamine + 0.254849 L-Glutamate + 0.59329 Glycine + 0.208303 GTP + 47.0666 H2O + 0.0917461 L-Histidine + 0.281354 L-Isoleucine + 0.189029 Potassium + 0.436303 L-Leucine + 0.332324 L-Lysine + 0.148832 L-Methionine + 0.00840103 Magnesium + 0.000215957 5,10-Methylenetetrahydrofolate + 0.000669178 Mn2+ + 9.68419e-05 Menaquinol 8 + 0.00177318 Nicotinamide adenine dinucleotide + 0.000432883 Nicotinamide adenine dinucleotide phosphate + 0.179414 L-Phenylalanine + 0.214074 L-Proline + 0.000215957 Pyridoxal 5'-phosphate + 0.000215957 Riboflavin + 0.208977 L-Serine + 0.004201 Sulfate + 0.000215957 5,6,7,8-Tetrahydrofolate + 0.000215957 Thiamine diphosphate + 0.245675 L-Threonine + 0.0550478 L-Tryptophan + 0.133541 L-Tyrosine + 0.0968419 Undecaprenyl-diphospho-N-acetylmuramoyl-(N-acetylglucosamine)-L-ala-D-glu-meso-2,6-diaminopimeloyl-D-ala-D-ala + 0.139553 UTP + 0.409798 L-Valine + 0.000330231 Zinc => 52.2462 ADP + 52.2462 H+ + 52.242 Phosphate + 0.749462 Diphosphate